Organism: Chromobacterium violaceum ATCC 12472. Proteins placed by automatic annotation (unreviewed entries).

Other members. Genes: hemY (CV_0050, Q7P211)

Pathway: protoheme biosynthesis (porphyrin-containing compound metabolism) in Chromobacterium violaceum ATCC 12472.
